One subsystem of EMBL GEMs Loktanella hongkongensis DSM 17492, a genome-scale metabolic model of Loktanella hongkongensis DSM 17492: 6 reactions and 4 genes.
The model file names no subsystems; reactions are grouped by the subsystem or pathway that their identifiers have in BiGG, VMH, KEGG or MetaCyc, so a group may be only a fragment of its pathway.

reaction | equation | compartment | EC | gene rule | PMID
Lysine oxygenase | L-Lysine + O2 => CO2 + H+ + H2O + 5-Aminopentanamide | cytosol | 1.13.12.2 | - | -
APENTAMAH | H2O + 5-Aminopentanamide => 5-Aminopentanoate + Ammonia | cytosol | 3.5.1.30 | - | -
5-aminopentanoate:2-oxoglutarate aminotransferase | 2-Oxoglutarate + 5-Aminopentanoate <=> L-Glutamate + 5-Oxopentanoate | cytosol | 2.6.1.48 | - | -
Glutarate-semialdehyde:NAD+ oxidoreductase | H2O + NAD+ + 5-Oxopentanoate => 2 H+ + NADH + Glutarate | cytosol | 1.2.1.20 | WP_017927133.1 or WP_017929213.1 | -
Glutaryl-CoA synthetase | ATP + CoA + Glutarate => ADP + Phosphate + Glutaryl-CoA | cytosol | 6.2.1.6 | WP_017929237.1 | -
Glutaryl-CoA dehydrogenase (citosol) | FAD + H+ + Glutaryl-CoA => Crotonoyl-CoA + CO2 + FADH2 | cytosol | 1.3.99.7 | WP_017928484.1 | -

Genes: WP_017929237.1, WP_017928484.1, WP_017927133.1, WP_017929213.1

Subsystem: Lysine metabolism